Urea cycle in Fusarium verticillioides 7600

Class: Nitrogen metabolism. Proteins placed by automatic annotation (unreviewed entries).

Sub-pathway: L-ornithine and urea from L-arginine
Step 1 of 1: arginase (EC 3.5.3.1). Genes: FVEG_11677 (W7N9L8)
  L-arginine + H2O = urea + L-ornithine [RHEA:20569]
